# F511_17081 targets (part 1 of 2)

Organism: Dorcoceras hygrometricum
Source: PlantRegMap
Method: promoter scan with the factor's binding motif, no further support

Genes with the motif in their promoter (2608):
F511_00063, F511_00069, F511_00122, F511_00166, F511_00211, F511_00301, F511_00307, F511_00423, F511_00575, F511_00594, F511_00615, F511_00655, F511_00741, F511_00758, F511_00823, F511_00964, F511_00973, F511_00985, F511_01004, F511_01026, F511_01078, F511_01080, F511_01174, F511_01393, F511_01494,
F511_01538, F511_01558, F511_01588, F511_01656, F511_01657, F511_01659, F511_01667, F511_01701, F511_01721, F511_01920, F511_02004, F511_02008, F511_02011, F511_02026, F511_02089, F511_02123, F511_02138, F511_02162, F511_02173, F511_02246, F511_02258, F511_02266, F511_02274, F511_02276, F511_02279,
F511_02330, F511_02368, F511_02381, F511_02394, F511_02407, F511_02512, F511_02539, F511_02579, F511_02656, F511_02659, F511_02683, F511_02690, F511_02692, F511_02709, F511_02720, F511_02742, F511_02791, F511_02793, F511_02900, F511_02973, F511_02981, F511_02990, F511_03134, F511_03153, F511_03178,
F511_03207, F511_03209, F511_03265, F511_03284, F511_03399, F511_03426, F511_03435, F511_03452, F511_03453, F511_03462, F511_03479, F511_03510, F511_03536, F511_03554, F511_03555, F511_03557, F511_03560, F511_03562, F511_03572, F511_03688, F511_03710, F511_03716, F511_03718, F511_03722, F511_03730,
F511_03779, F511_03865, F511_03887, F511_03925, F511_03926, F511_03929, F511_03932, F511_03934, F511_03942, F511_03955, F511_03967, F511_03976, F511_04023, F511_04031, F511_04034, F511_04116, F511_04130, F511_04135, F511_04228, F511_04235, F511_04269, F511_04273, F511_04274, F511_04279, F511_04280,
F511_04286, F511_04287, F511_04292, F511_04294, F511_04300, F511_04336, F511_04346, F511_04371, F511_04380, F511_04401, F511_04447, F511_04462, F511_04467, F511_04490, F511_04508, F511_04517, F511_04527, F511_04542, F511_04544, F511_04554, F511_04555, F511_04573, F511_04653, F511_04710, F511_04759,
F511_04785, F511_04799, F511_04852, F511_04860, F511_04967, F511_05016, F511_05022, F511_05039, F511_05072, F511_05084, F511_05093, F511_05100, F511_05252, F511_05291, F511_05302, F511_05364, F511_05372, F511_05373, F511_05394, F511_05413, F511_05426, F511_05438, F511_05471, F511_05551, F511_05567,
F511_05571, F511_05609, F511_05615, F511_05642, F511_05648, F511_05657, F511_05659, F511_05678, F511_05752, F511_05753, F511_05758, F511_05775, F511_05798, F511_05860, F511_05946, F511_05950, F511_06076, F511_06115, F511_06122, F511_06125, F511_06137, F511_06183, F511_06188, F511_06189, F511_06243,
F511_06254, F511_06287, F511_06297, F511_06301, F511_06361, F511_06427, F511_06429, F511_06448, F511_06455, F511_06512, F511_06513, F511_06542, F511_06543, F511_06548, F511_06551, F511_06590, F511_06591, F511_06592, F511_06598, F511_06617, F511_06622, F511_06632, F511_06673, F511_06707, F511_06791,
F511_06797, F511_06810, F511_06817, F511_06822, F511_06826, F511_06885, F511_06922, F511_06964, F511_06971, F511_07041, F511_07047, F511_07061, F511_07142, F511_07144, F511_07183, F511_07187, F511_07194, F511_07222, F511_07234, F511_07256, F511_07283, F511_07398, F511_07421, F511_07501, F511_07502,
F511_07511, F511_07513, F511_07514, F511_07540, F511_07616, F511_07621, F511_07641, F511_07647, F511_07768, F511_07833, F511_07847, F511_07848, F511_07849, F511_07856, F511_07870, F511_07879, F511_07889, F511_07940, F511_07973, F511_07993, F511_08017, F511_08048, F511_08054, F511_08062, F511_08065,
F511_08099, F511_08134, F511_08145, F511_08311, F511_08319, F511_08320, F511_08328, F511_08389, F511_08434, F511_08490, F511_08491, F511_08513, F511_08527, F511_08543, F511_08597, F511_08636, F511_08638, F511_08639, F511_08673, F511_08677, F511_08684, F511_08691, F511_08693, F511_08718, F511_08719,
F511_08721, F511_08726, F511_08728, F511_08826, F511_08830, F511_08844, F511_08845, F511_08856, F511_08863, F511_08864, F511_08889, F511_08919, F511_08928, F511_08932, F511_08968, F511_09011, F511_09024, F511_09047, F511_09068, F511_09074, F511_09077, F511_09096, F511_09104, F511_09121, F511_09125,
F511_09143, F511_09145, F511_09154, F511_09155, F511_09204, F511_09205, F511_09251, F511_09257, F511_09266, F511_09269, F511_09271, F511_09293, F511_09294, F511_09298, F511_09311, F511_09326, F511_09350, F511_09352, F511_09384, F511_09393, F511_09410, F511_09419, F511_09432, F511_09433, F511_09481,
F511_09502, F511_09561, F511_09563, F511_09626, F511_09636, F511_09670, F511_09677, F511_09687, F511_09688, F511_09690, F511_09717, F511_09726, F511_09727, F511_09761, F511_09778, F511_09790, F511_09800, F511_09802, F511_09812, F511_09813, F511_09830, F511_09874, F511_09931, F511_09942, F511_09954,
F511_09968, F511_09974, F511_09993, F511_10001, F511_10033, F511_10101, F511_10127, F511_10135, F511_10156, F511_10158, F511_10169, F511_10222, F511_10228, F511_10286, F511_10292, F511_10306, F511_10336, F511_10363, F511_10366, F511_10376, F511_10387, F511_10390, F511_10403, F511_10429, F511_10472,
F511_10500, F511_10509, F511_10531, F511_10540, F511_10555, F511_10587, F511_10648, F511_10660, F511_10681, F511_10705, F511_10709, F511_10712, F511_10719, F511_10734, F511_10778, F511_10805, F511_10861, F511_10895, F511_10896, F511_10934, F511_10950, F511_10974, F511_11049, F511_11050, F511_11084,
F511_11086, F511_11088, F511_11091, F511_11094, F511_11102, F511_11104, F511_11129, F511_11137, F511_11141, F511_11146, F511_11157, F511_11173, F511_11174, F511_11217, F511_11218, F511_11239, F511_11284, F511_11300, F511_11302, F511_11306, F511_11505, F511_11528, F511_11546, F511_11576, F511_11629,
F511_11671, F511_11695, F511_11717, F511_11722, F511_11745, F511_11751, F511_11753, F511_11836, F511_11861, F511_11875, F511_11881, F511_11884, F511_11894, F511_11900, F511_11906, F511_11957, F511_11978, F511_11996, F511_12012, F511_12015, F511_12026, F511_12029, F511_12032, F511_12033, F511_12040,
F511_12164, F511_12232, F511_12263, F511_12293, F511_12302, F511_12309, F511_12323, F511_12377, F511_12383, F511_12430, F511_12438, F511_12450, F511_12454, F511_12455, F511_12464, F511_12466, F511_12474, F511_12497, F511_12519, F511_12535, F511_12575, F511_12596, F511_12599, F511_12627, F511_12645,
F511_12674, F511_12689, F511_12693, F511_12722, F511_12754, F511_12843, F511_12890, F511_12917, F511_12919, F511_12928, F511_12973, F511_13028, F511_13068, F511_13092, F511_13093, F511_13096, F511_13174, F511_13189, F511_13191, F511_13199, F511_13221, F511_13274, F511_13314, F511_13339, F511_13359,
F511_13409, F511_13415, F511_13449, F511_13457, F511_13504, F511_13545, F511_13549, F511_13557, F511_13563, F511_13569, F511_13582, F511_13602, F511_13603, F511_13758, F511_13763, F511_13791, F511_13828, F511_13842, F511_13861, F511_13863, F511_13864, F511_13868, F511_13870, F511_13875, F511_13887,
F511_13940, F511_13954, F511_13962, F511_13963, F511_14044, F511_14098, F511_14114, F511_14115, F511_14116, F511_14119, F511_14131, F511_14141, F511_14156, F511_14160, F511_14169, F511_14191, F511_14199, F511_14216, F511_14230, F511_14278, F511_14292, F511_14300, F511_14306, F511_14316, F511_14371,
F511_14414, F511_14467, F511_14468, F511_14471, F511_14474, F511_14492, F511_14496, F511_14522, F511_14557, F511_14567, F511_14579, F511_14603, F511_14623, F511_14625, F511_14628, F511_14638, F511_14652, F511_14653, F511_14704, F511_14713, F511_14762, F511_14775, F511_14789, F511_14814, F511_14857,
F511_14861, F511_14864, F511_14874, F511_14885, F511_14917, F511_14927, F511_15002, F511_15013, F511_15033, F511_15037, F511_15123, F511_15139, F511_15157, F511_15159, F511_15167, F511_15173, F511_15188, F511_15200, F511_15265, F511_15266, F511_15268, F511_15327, F511_15353, F511_15366, F511_15395,
F511_15396, F511_15406, F511_15422, F511_15433, F511_15435, F511_15441, F511_15497, F511_15506, F511_15516, F511_15527, F511_15531, F511_15541, F511_15585, F511_15589, F511_15592, F511_15598, F511_15613, F511_15670, F511_15694, F511_15707, F511_15749, F511_15758, F511_15772, F511_15773, F511_15777,
F511_15800, F511_15814, F511_15833, F511_15846, F511_15866, F511_15869, F511_15875, F511_15876, F511_15885, F511_15995, F511_16026, F511_16052, F511_16056, F511_16063, F511_16067, F511_16069, F511_16071, F511_16089, F511_16095, F511_16100, F511_16120, F511_16122, F511_16123, F511_16161, F511_16170,
F511_16171, F511_16186, F511_16190, F511_16197, F511_16228, F511_16269, F511_16270, F511_16320, F511_16321, F511_16323, F511_16331, F511_16336, F511_16341, F511_16365, F511_16392, F511_16400, F511_16405, F511_16410, F511_16428, F511_16454, F511_16464, F511_16465, F511_16500, F511_16506, F511_16511,
F511_16514, F511_16527, F511_16595, F511_16596, F511_16600, F511_16602, F511_16612, F511_16629, F511_16688, F511_16705, F511_16724, F511_16733, F511_16763, F511_16765, F511_16767, F511_16768, F511_16818, F511_16833, F511_16841, F511_16848, F511_16851, F511_16889, F511_16893, F511_16947, F511_16948,
F511_16957, F511_16959, F511_16969, F511_16971, F511_16995, F511_16997, F511_16999, F511_17010, F511_17074, F511_17087, F511_17089, F511_17115, F511_17122, F511_17123, F511_17139, F511_17176, F511_17177, F511_17193, F511_17195, F511_17199, F511_17214, F511_17235, F511_17239, F511_17240, F511_17246,
F511_17248, F511_17250, F511_17255, F511_17266, F511_17271, F511_17293, F511_17346, F511_17353, F511_17354, F511_17358, F511_17377, F511_17380, F511_17422, F511_17424, F511_17427, F511_17505, F511_17650, F511_17672, F511_17673, F511_17679, F511_17696, F511_17703, F511_17730, F511_17731, F511_17734,
F511_17778, F511_17791, F511_17857, F511_17884, F511_17909, F511_17913, F511_17917, F511_17930, F511_17937, F511_17948, F511_17949, F511_17968, F511_17971, F511_17980, F511_18000, F511_18009, F511_18023, F511_18040, F511_18056, F511_18063, F511_18090, F511_18099, F511_18124, F511_18133, F511_18144,
F511_18166, F511_18190, F511_18201, F511_18226, F511_18228, F511_18298, F511_18300, F511_18339, F511_18345, F511_18354, F511_18410, F511_18438, F511_18446, F511_18458, F511_18464, F511_18493, F511_18500, F511_18505, F511_18540, F511_18570, F511_18581, F511_18595, F511_18609, F511_18620, F511_18623,
F511_18681, F511_18682, F511_18688, F511_18736, F511_18747, F511_18765, F511_18772, F511_18781, F511_18818, F511_18844, F511_18933, F511_18996, F511_19012, F511_19072, F511_19076, F511_19100, F511_19103, F511_19179, F511_19181, F511_19222, F511_19231, F511_19255, F511_19263, F511_19272, F511_19276,
F511_19282, F511_19301, F511_19312, F511_19323, F511_19378, F511_19394, F511_19404, F511_19448, F511_19465, F511_19470, F511_19508, F511_19512, F511_19536, F511_19537, F511_19573, F511_19584, F511_19592, F511_19631, F511_19673, F511_19706, F511_19740, F511_19749, F511_19766, F511_19792, F511_19793,
F511_19817, F511_19818, F511_19820, F511_19827, F511_19828, F511_19844, F511_19877, F511_19879, F511_19884, F511_19886, F511_19887, F511_19905, F511_19937, F511_19954, F511_19956, F511_19980, F511_19987, F511_20028, F511_20037, F511_20038, F511_20076, F511_20092, F511_20116, F511_20117, F511_20139,
F511_20144, F511_20148, F511_20157, F511_20181, F511_20195, F511_20237, F511_20241, F511_20274, F511_20315, F511_20318, F511_20332, F511_20394, F511_20417, F511_20468, F511_20485, F511_20487, F511_20491, F511_20505, F511_20571, F511_20599, F511_20605, F511_20606, F511_20615, F511_20629, F511_20637,
F511_20643, F511_20648, F511_20666, F511_20688, F511_20701, F511_20727, F511_20742, F511_20757, F511_20780, F511_20805, F511_20812, F511_20883, F511_20900, F511_20945, F511_20955, F511_20961, F511_20970, F511_20984, F511_20986, F511_20990, F511_20996, F511_21036, F511_21054, F511_21058, F511_21060,
F511_21077, F511_21087, F511_21091, F511_21116, F511_21119, F511_21125, F511_21142, F511_21143, F511_21146, F511_21167, F511_21240, F511_21249, F511_21254, F511_21258, F511_21261, F511_21269, F511_21271, F511_21352, F511_21380, F511_21410, F511_21419, F511_21422, F511_21535, F511_21556, F511_21564,
F511_21619, F511_21623, F511_21629, F511_21651, F511_21658, F511_21669, F511_21682, F511_21758, F511_21766, F511_21770, F511_21800, F511_21838, F511_21850, F511_21853, F511_21854, F511_21891, F511_21905, F511_21907, F511_21917, F511_22012, F511_22053, F511_22070, F511_22078, F511_22081, F511_22097,
F511_22098, F511_22113, F511_22119, F511_22146, F511_22149, F511_22174, F511_22223, F511_22232, F511_22241, F511_22242, F511_22258, F511_22265, F511_22284, F511_22304, F511_22314, F511_22320, F511_22369, F511_22374, F511_22378, F511_22416, F511_22418, F511_22426, F511_22446, F511_22489, F511_22519,
F511_22546, F511_22560, F511_22610, F511_22625, F511_22635, F511_22662, F511_22693, F511_22752, F511_22775, F511_22783, F511_22792, F511_22804, F511_22822, F511_22854, F511_22900, F511_22992, F511_22994, F511_23006, F511_23022, F511_23026, F511_23036, F511_23130, F511_23144, F511_23173, F511_23179,
F511_23182, F511_23198, F511_23201, F511_23264, F511_23271, F511_23286, F511_23339, F511_23347, F511_23376, F511_23413, F511_23423, F511_23446, F511_23449, F511_23518, F511_23554, F511_23565, F511_23571, F511_23581, F511_23587, F511_23589, F511_23591, F511_23634, F511_23729, F511_23740, F511_23756,
F511_23761, F511_23773, F511_23776, F511_23781, F511_23786, F511_23794, F511_23814, F511_23817, F511_23818, F511_23827, F511_23853, F511_23855, F511_23862, F511_23867, F511_23880, F511_23896, F511_23905, F511_23907, F511_23923, F511_23930, F511_23938, F511_23944, F511_23948, F511_23949, F511_23981,
F511_23997, F511_24030, F511_24031, F511_24032, F511_24041, F511_24046, F511_24056, F511_24069, F511_24072, F511_24112, F511_24115, F511_24130, F511_24131, F511_24137, F511_24146, F511_24167, F511_24168, F511_24176, F511_24195, F511_24254, F511_24256, F511_24270, F511_24275, F511_24280, F511_24295,
F511_24315, F511_24335, F511_24364, F511_24367, F511_24399, F511_24401, F511_24418, F511_24430, F511_24448, F511_24458, F511_24480, F511_24484, F511_24490, F511_24491, F511_24493, F511_24500, F511_24504, F511_24518, F511_24525, F511_24539, F511_24559, F511_24570, F511_24576, F511_24613, F511_24617,
F511_24654, F511_24681, F511_24705, F511_24730, F511_24819, F511_24824, F511_24828, F511_24830, F511_24833, F511_24839, F511_24866, F511_24881, F511_24884, F511_24914, F511_24925, F511_24933, F511_24941, F511_24965, F511_25005, F511_25013, F511_25021, F511_25071, F511_25074, F511_25075, F511_25080,
F511_25113, F511_25126, F511_25136, F511_25149, F511_25174, F511_25177, F511_25181, F511_25233, F511_25270, F511_25278, F511_25279, F511_25280, F511_25323, F511_25325, F511_25350, F511_25352, F511_25357, F511_25385, F511_25412, F511_25416, F511_25432, F511_25466, F511_25482, F511_25496, F511_25537,
F511_25547, F511_25552, F511_25571, F511_25599, F511_25625, F511_25653, F511_25671, F511_25700, F511_25714, F511_25776, F511_25790, F511_25800, F511_25806, F511_25854, F511_25867, F511_25871, F511_25895, F511_25899, F511_25915, F511_25916, F511_25945, F511_25956, F511_25965, F511_25997, F511_26033,
F511_26160, F511_26166, F511_26203, F511_26213, F511_26246, F511_26253, F511_26267, F511_26269, F511_26271, F511_26274, F511_26277, F511_26279, F511_26335, F511_26359, F511_26382, F511_26430, F511_26459, F511_26460, F511_26476, F511_26489, F511_26537, F511_26545, F511_26547, F511_26552, F511_26608,
F511_26615, F511_26621, F511_26644, F511_26657, F511_26697, F511_26708, F511_26709, F511_26758, F511_26761, F511_26772, F511_26784, F511_26802, F511_26810, F511_26814, F511_26850, F511_26851, F511_26863, F511_26896, F511_26901, F511_26913, F511_26934, F511_26939, F511_26946, F511_26967, F511_26973,
F511_26976, F511_26980, F511_27008, F511_27021, F511_27034, F511_27035, F511_27045, F511_27054, F511_27074, F511_27101, F511_27134, F511_27157, F511_27170, F511_27175, F511_27176, F511_27189, F511_27190, F511_27204, F511_27207, F511_27209, F511_27213, F511_27232, F511_27243, F511_27291, F511_27303,
F511_27306, F511_27308, F511_27336, F511_27356, F511_27440, F511_27442, F511_27479, F511_27508, F511_27510, F511_27514, F511_27574, F511_27585, F511_27586, F511_27599, F511_27633, F511_27634, F511_27649, F511_27656, F511_27657, F511_27662, F511_27668, F511_27670, F511_27683, F511_27689, F511_27692
